# NF-kappa-B inhibitor alpha (NF-kappa-B inhibitor zeta, NFKBIZ, UniProt A7Z059)

Organism: Bos taurus

## Function
Involved in regulation of NF-kappa-B transcription factor complexes. Inhibits NF-kappa-B activity without affecting its nuclear translocation upon stimulation. Inhibits DNA-binding of RELA and NFKB1/p50, and of the NF-kappa-B p65-p50 heterodimer and the NF-kappa-B p50-p50 homodimer. Seems also to activate NF-kappa-B-mediated transcription. In vitro, upon association with NFKB1/p50 has transcriptional activation activity and, together with NFKB1/p50 and RELA, is recruited to LCN2 promoters. Promotes transcription of LCN2 and DEFB4. Is recruited to IL-6 promoters and activates IL-6 but decreases TNF-alpha production in response to LPS. Seems to be involved in the induction of inflammatory genes activated through TLR/IL-1 receptor signaling. May promote apoptosis (By similarity). Involved in the induction of T helper 17 cells (Th17) differentiation upon recognition of antigen by T cell antigen receptor (TCR) (By similarity).

## Reactions it takes part in
NF-kappa-B inhibitor alpha => NF-kappa-B inhibitor alpha + Phosphate; catalysed by Inhibitor of nuclear factor kappa-B kinase subunit alpha, Inhibitor of nuclear factor kappa-B kinase subunit beta
NF-kappa-B inhibitor alpha + Nuclear factor NF-kappa-B p105 subunit + Nuclear factor NF-kappa-B p100 subunit => NF-kappa-B inhibitor alpha + Nuclear factor NF-kappa-B p105 subunit + Nuclear factor NF-kappa-B p100 subunit

## Regulation
NFKBIA, NFKB1, RELA complex activates (+) NF-kappa-B inhibitor alpha
Transcription factor p65 activates (+) NF-kappa-B inhibitor alpha
NF-kappa-B inhibitor alpha activates (+) NFKBIA with phosphate
[Dual specificity phosphatase 1:Inhibitor of nuclear factor kappa-B kinase subunit alpha:Elongator complex protein 1:Inhibitor of nuclear factor kappa-B kinase subunit beta:Inhibitor of nuclear factor kappa-B kinase] activates (+) [Nuclear factor NF-kappa-B p105 subunit:NF-kappa-B inhibitor alpha]
[Nuclear factor NF-kappa-B p105 subunit:NF-kappa-B inhibitor alpha] activates (+) Nuclear factor NF-kappa-B p105 subunit
[Nuclear factor NF-kappa-B p105 subunit:NF-kappa-B inhibitor alpha] activates (+) NF-kappa-B inhibitor alpha
Tumor necrosis factor alpha-induced protein 3 inhibits (-) [Nuclear factor NF-kappa-B p105 subunit:NF-kappa-B inhibitor alpha]